Vitamin B6 metabolism - Limosilactobacillus allomucosae
KEGG pathway lalo00750
Organism: Limosilactobacillus allomucosae (Prokaryotes > Bacteria > Bacilli > Limosilactobacillus)
Genes are placed on KEGG's reference pathway by orthology. The organism may not use every step.
Only part of this genome's gene assignments is listed here.
Class: Metabolism > Metabolism of cofactors and vitamins

Reactions:
- 2-Oxo-3-hydroxy-4-phosphobutanoate <=> O-Phospho-4-hydroxy-L-threonine. O-Phospho-4-hydroxy-L-threonine + 2-Oxoglutarate <=> 2-Oxo-3-hydroxy-4-phosphobutanoate + L-Glutamate (R05085, EC 2.6.1.52). Catalysed by phosphoserine aminotransferase: serC (ABC765_03700).
- O-Phospho-4-hydroxy-L-threonine => 4-Hydroxy-L-threonine. O-Phospho-4-hydroxy-L-threonine + H2O <=> 4-Hydroxy-L-threonine + Orthophosphate (R05086, EC 4.2.3.1). Catalysed by threonine synthase: thrC (ABC765_06045).
